# Protein biosynthesis > aminoacyl-tRNA synthetase activities > methionine-tRNA ligase

Organism: Sequoiadendron giganteum
Source: MapMan bin assignment (PLAZA 5.0)

Genes assigned to this bin (2):
- SEGI_18693
- SEGI_18038

Identifier: 17.2.14
Parent bin: Protein biosynthesis > aminoacyl-tRNA synthetase activities
